Pathway: Pantothenate and CoA biosynthesis - Kluyvera ascorbata
KEGG pathway kas00770
Organism: Kluyvera ascorbata (Prokaryotes > Bacteria > Enterobacteria > Kluyvera)
The steps and any description are KEGG's general ones. This genome's genes are matched to them by orthology.
Class: Metabolism > Metabolism of cofactors and vitamins

## Pantothenate biosynthesis, valine/L-aspartate => pantothenate (module M00119, complete in this genome)
1. L-Valine <=> 3-Methyl-2-oxobutanoic acid. L-Valine + 2-Oxoglutarate <=> 3-Methyl-2-oxobutanoic acid + L-Glutamate (R01214, EC 2.6.1.42). Catalysed by branched-chain amino acid aminotransferase: ilvE (KATP_43870).
2. 3-Methyl-2-oxobutanoic acid => 2-Dehydropantoate. 5,10-Methylenetetrahydrofolate + 3-Methyl-2-oxobutanoic acid + H2O <=> Tetrahydrofolate + 2-Dehydropantoate (R01226, EC 2.1.2.11). Catalysed by 3-methyl-2-oxobutanoate hydroxymethyltransferase: panB (KATP_37320).
3. 2-Dehydropantoate <=> (R)-Pantoate. (R)-Pantoate + NADP+ <=> 2-Dehydropantoate + NADPH + H+ (R02472, EC 1.1.1.169). Catalysed by 2-dehydropantoate 2-reductase: KATP_34490.
4. New starting compound: L-Aspartate => beta-Alanine. L-Aspartate <=> beta-Alanine + CO2 (R00489, EC 4.1.1.11). Catalysed by aspartate 1-decarboxylase: panD (KATP_37340).
5. (R)-Pantoate + beta-Alanine => Pantothenate. ATP + (R)-Pantoate + beta-Alanine <=> AMP + Diphosphate + Pantothenate (R02473, EC 6.3.2.1). Catalysed by pantoate--beta-alanine ligase: panC (KATP_37330).

## Coenzyme A biosynthesis, pantothenate => CoA (module M00120, complete in this genome)
1. Pantothenate => D-4'-Phosphopantothenate. ATP + Pantothenate <=> ADP + D-4'-Phosphopantothenate (R03018, EC 2.7.1.33). Catalysed by type I pantothenate kinase: coaA (KATP_42970).
2. D-4'-Phosphopantothenate => (R)-4'-Phosphopantothenoyl-L-cysteine. CTP + D-4'-Phosphopantothenate + L-Cysteine <=> CMP + Diphosphate + (R)-4'-Phosphopantothenoyl-L-cysteine (R04231, EC 6.3.2.5). Catalysed by phosphopantothenoylcysteine decarboxylase / phosphopantothenate---cysteine ligase: KATP_01250.
3. (R)-4'-Phosphopantothenoyl-L-cysteine => Pantetheine 4'-phosphate. (R)-4'-Phosphopantothenoyl-L-cysteine <=> Pantetheine 4'-phosphate + CO2 (R03269, EC 4.1.1.36). Catalysed by phosphopantothenoylcysteine decarboxylase / phosphopantothenate---cysteine ligase: KATP_01250.
4. Pantetheine 4'-phosphate <=> Dephospho-CoA. ATP + Pantetheine 4'-phosphate <=> Diphosphate + Dephospho-CoA (R03035, EC 2.7.7.3). Catalysed by pantetheine-phosphate adenylyltransferase: coaD (KATP_01310).
5. Dephospho-CoA => CoA. ATP + Dephospho-CoA <=> ADP + CoA (R00130, EC 2.7.1.24). Catalysed by dephospho-CoA kinase: coaE (KATP_37740).

## Further reactions
- 3-Aminopropanal => beta-Alanine. 3-Aminopropanal + NAD+ + H2O <=> beta-Alanine + NADH + H+ (R00904, EC 1.2.1.3). Catalysed by aldehyde dehydrogenase (NAD+): KATP_13710.
- Pantetheine 4'-phosphate <=> Dephospho-CoA. Dephospho-CoA + H2O <=> Pantetheine 4'-phosphate + AMP (R03036, EC 3.6.1.9). Catalysed by nucleoside triphosphate diphosphatase: mazG (KATP_09230).
- CoA + Apo-[acyl-carrier protein] => Acyl-carrier protein + Adenosine 3',5'-bisphosphate. CoA + Apo-[acyl-carrier protein] <=> Adenosine 3',5'-bisphosphate + Acyl-carrier protein (R01625, EC 2.7.8.7). Catalysed by holo-[acyl-carrier protein] synthase: acpS (KATP_11080); enterobactin synthetase component D / holo-[acyl-carrier protein] synthase: KATP_32780.
- Acyl-carrier protein => Pantetheine 4'-phosphate + Apo-[acyl-carrier protein]. Acyl-carrier protein + H2O <=> Pantetheine 4'-phosphate + Apo-[acyl-carrier protein] (R01623, EC 3.1.4.14). Catalysed by acyl carrier protein phosphodiesterase: acpH (KATP_34700).
- Pyruvate => (S)-2-Acetolactate. (S)-2-Acetolactate + CO2 <=> 2 Pyruvate (R00226, EC 2.2.1.6). Catalysed by acetolactate synthase I/II/III large subunit: KATP_00350, KATP_07690, KATP_37980, KATP_43890; acetolactate synthase I/III small subunit: ilvN (KATP_00360), ilvH (KATP_37970); acetolactate synthase II small subunit: ilvM (KATP_43880).
- (S)-2-Acetolactate => (R)-2,3-Dihydroxy-3-methylbutanoate. (R)-2,3-Dihydroxy-3-methylbutanoate + NADP+ <=> (S)-2-Acetolactate + NADPH + H+ (R04439, EC 1.1.1.86). Catalysed by ketol-acid reductoisomerase: ilvC (KATP_43670).
- (R)-2,3-Dihydroxy-3-methylbutanoate => 3-Methyl-2-oxobutanoic acid. (R)-2,3-Dihydroxy-3-methylbutanoate <=> 3-Methyl-2-oxobutanoic acid + H2O (R04441, EC 4.2.1.9). Catalysed by dihydroxy-acid dehydratase: ilvD (KATP_43860).
- 5,6-Dihydrouracil <=> Uracil. 5,6-Dihydrouracil + NAD+ <=> Uracil + NADH + H+ (R00977, EC 1.3.1.1). Catalysed by dihydropyrimidine dehydrogenase (NAD+) subunit PreT: preT (KATP_15030).
- Pantetheine => Pantetheine 4'-phosphate. ATP + Pantetheine <=> ADP + Pantetheine 4'-phosphate (R02971, EC 2.7.1.33). Catalysed by type I pantothenate kinase: coaA.
- N-((R)-Pantothenoyl)-L-cysteine => (R)-4'-Phosphopantothenoyl-L-cysteine. ATP + N-((R)-Pantothenoyl)-L-cysteine <=> ADP + (R)-4'-Phosphopantothenoyl-L-cysteine (R04391, EC 2.7.1.33). Catalysed by type I pantothenate kinase: coaA.

## Other genes on the map
- /: holo-[acyl-carrier protein] synthase [EC:6.3.2.14 2.7.8.7]
- KATP_15020: dihydropyrimidine dehydrogenase subunit

## Modules complete in this genome
- Valine/isoleucine biosynthesis, pyruvate => valine / 2-oxobutanoate => isoleucine (M00019)
- Pantothenate biosynthesis, valine/L-aspartate => pantothenate (M00119)
- Coenzyme A biosynthesis, pantothenate => CoA (M00120)
